Serine biosynthesis in Nitrobacter hamburgensis X14

Genome GCF_000013885.1 (Alphaproteobacteria); 4 of 4 orthologous groups present.

- SerA, Phosphoglycerate dehydrogenase (COG0111; EC 1.1.1.95): NHAM_RS05710 (WP_011509661.1, 529 aa), NHAM_RS14945 (WP_041358204.1, 98 aa)
- SerC, Phosphoserine aminotransferase (COG1932; EC 2.6.1.52): NHAM_RS05705 (WP_011509660.1, 390 aa)
- SerB, Phosphoserine phosphatase (COG0560; EC 3.1.3.3): NHAM_RS13960 (WP_041358162.1, 297 aa), NHAM_RS15275 (WP_011511403.1, 340 aa)
- GlyA, Glycine/serine hydroxymethyltransferase (COG0112; EC 2.1.2.1): NHAM_RS09280 (WP_011510310.1, 434 aa)
